Glycogen biosynthesis in Flavobacterium commune

Class: Glycan biosynthesis. Proteins placed by automatic annotation (unreviewed entries).

Member: starch synthase (EC 2.4.1.21). Genes: glgA (BIW12_13615, A0A1D9PCT2)
  [(1->4)-alpha-D-glucosyl](n) + ADP-alpha-D-glucose = [(1->4)-alpha-D-glucosyl](n+1) + ADP + H(+) [RHEA:18189]
Other members. Genes: glgB (BIW12_13625, A0A1D9PE14)
